# D-Amino acid metabolism - Coxiella burnetii RSA 331
KEGG pathway cbs00470
Organism: Coxiella burnetii RSA 331 (Prokaryotes > Bacteria > other Gammaproteobacteria > Coxiella)
Derived from the reference map by orthology, which does not show that the pathway is active here.
Class: Metabolism > Metabolism of other amino acids

[Reactions]
* L-Alanine <=> D-Alanine (R00401, EC 5.1.1.1). Catalysed by alanine racemase: alr (COXBURSA331_A1082).
* D-Alanine => D-Alanyl-D-alanine. ATP + 2 D-Alanine <=> ADP + Orthophosphate + D-Alanyl-D-alanine (R01150, EC 6.3.2.4). Catalysed by D-alanine-D-alanine ligase: COXBURSA331_A1490.
* D-Alanine => O-D-Alanyl-poly(ribitol phosphate). ATP + D-Alanine + Poly(ribitol phosphate) <=> AMP + Diphosphate + O-D-Alanyl-poly(ribitol phosphate) (R02718, EC 6.1.1.13). Catalysed by D-alanine--poly(phosphoribitol) ligase subunit 1: COXBURSA331_A1162.
* D-Glutamate => UDP-N-acetylmuramoyl-L-alanyl-D-glutamate. ATP + UDP-N-acetylmuramoyl-L-alanine + D-Glutamate <=> ADP + Orthophosphate + UDP-N-acetylmuramoyl-L-alanyl-D-glutamate (R02783, EC 6.3.2.9). Catalysed by UDP-N-acetylmuramoylalanine--D-glutamate ligase: murD (COXBURSA331_A0221).
* L-Glutamate <=> D-Glutamate (R00260, EC 5.1.1.3). Catalysed by glutamate racemase: murI (COXBURSA331_A0404).
* LL-2,6-Diaminoheptanedioate <=> meso-2,6-Diaminoheptanedioate (R02735, EC 5.1.1.7). Catalysed by diaminopimelate epimerase: dapF (COXBURSA331_A0113).
